# Cationic antimicrobial peptide (CAMP) resistance - Leuconostoc garlicum
KEGG pathway lgc01503
Organism: Leuconostoc garlicum (Prokaryotes > Bacteria > Bacilli > Leuconostoc)
Genes are placed on KEGG's reference pathway by orthology. The organism may not use every step.
Class: Human Diseases > Drug resistance: antimicrobial

Cationic antimicrobial peptides (CAMPs) play an important role in host defense against microbial infection and are key components of the innate immune response. These are found among all classes of life ranging from prokaryotes to humans. In addition to the natural peptides, thousands of synthetic variants have been produced. CAMPs weaken the integrity of the bacterial inner and outer membranes and subsequently kill bacterial cells. On the other hand, bacteria have developed a number of mechanisms against CAMPs. These resistance mechanisms include decreased affinity to CAMPs by substitution of anionic cell surface constituents with cationic molecules; biosynthesis and crosslinking of cell envelope components; external trapping mechanisms that bind or neutralize the CAMPs by direct secretion of proteins, or the release of CAMPs binding molecules from the host cell surface; membrane efflux pumps; and production of peptidases.

[Interactions and regulation (reference wiring, genes placed by orthology)]
  A9176_00095 [dltD] binds A9176_00105 [dltB].
  A9176_00100 [dltC] binds D-Alanine.

[Genes]
  A9176_06210: N-acetylmuramoyl-L-alanine amidase [K01448; EC 3.5.1.28]
  A9176_01725: serine protease [K04771; EC 3.4.21.107]
  A9176_03775: serine protease [K04771; EC 3.4.21.107]
  A9176_05360: peptidylprolyl isomerase [K03767; EC 5.2.1.8]
  A9176_00110: D-alanine--poly(phosphoribitol) ligase subunit 1 [K03367; EC 6.1.1.13]
  A9176_00105: D-alanyl-lipoteichoic acid biosynthesis protein DltB [K03739]
  A9176_00100: D-alanine--poly(phosphoribitol) ligase subunit 2 [K14188; EC 6.1.1.13]
  A9176_00095: D-alanyl-lipoteichoic acid biosynthesis protein DltD [K03740]
  A9176_00790: hypothetical protein [K14205; EC 2.3.2.3]
